A KEGG organism pathway
Organism: Mammaliicoccus fleurettii (Prokaryotes > Bacteria > Bacilli > Mammaliicoccus)
Derived from the reference map by orthology, which does not show that the pathway is active here.

## Reaction sequence 1
1) Acetyl-CoA <=> Acetyl phosphate. Acetyl-CoA + Orthophosphate <=> CoA + Acetyl phosphate (R00230, EC 2.3.1.8). Catalysed by phosphate acetyltransferase: pta (FOB90_09180).
2) Acetyl phosphate <=> Acetate. ATP + Acetate <=> ADP + Acetyl phosphate (R00315, EC 2.7.2.1). Catalysed by acetate kinase: FOB90_02470.

## Further reactions
L-Glutamate => 2-Oxoglutarate. L-Glutamate + NAD+ + H2O <=> 2-Oxoglutarate + Ammonia + NADH + H+ (R00243, EC 1.4.1.2). Catalysed by glutamate dehydrogenase: FOB90_10525.
L-Alanine <=> Pyruvate. L-Alanine + NAD+ + H2O <=> Pyruvate + Ammonia + NADH + H+ (R00396, EC 1.4.1.1). Catalysed by alanine dehydrogenase: ald (FOB90_02460), FOB90_06805.

Name of this pathway: Taurine and hypotaurine metabolism - Mammaliicoccus fleurettii
KEGG pathway sff00430
Class: Metabolism > Metabolism of other amino acids

## Modules complete in this genome
Phosphate acetyltransferase-acetate kinase pathway, acetyl-CoA => acetate (M00579)
